Organism: Spirodela polyrhiza
Source: MapMan bin assignment (MapMan store resource 545)

Genes assigned to this bin (1):
- spipo15g0025900

MapMan bin: RNA processing > organelle machinery > RNA modification > C-to-U RNA editing > PPR-type RNA editing factor activities > RNA editing factor (MEF10)
Identifier: 16.6.2.2.4.8
Parent bin: RNA processing > organelle machinery > RNA modification > C-to-U RNA editing > PPR-type RNA editing factor activities
